Organism: Carpinus fangiana
Source: MapMan bin assignment (PLAZA 5.0)

Cystathionine gamma-synthase (1):
Cfa007583

Cystathionine beta-lyase (2):
Cfa020023, Cfa024823

MapMan bin: Amino acid metabolism > biosynthesis > aspartate family > aspartate-derived amino acids > methionine > transsulfuration pathway
Identifier: 4.1.2.2.6.1
Parent bin: Amino acid metabolism > biosynthesis > aspartate family > aspartate-derived amino acids > methionine
Child terms with annotated genes: Amino acid metabolism > biosynthesis > aspartate family > aspartate-derived amino acids > methionine > transsulfuration pathway > cystathionine gamma-synthase (1); Amino acid metabolism > biosynthesis > aspartate family > aspartate-derived amino acids > methionine > transsulfuration pathway > cystathionine beta-lyase (2)
